One subsystem of AGORA2 Pseudoflavonifractor capillosus ERR1022447, a genome-scale metabolic model of Pseudoflavonifractor capillosus ERR1022447, version 2.01: 18 reactions and 3 genes.
Reactions are grouped by the subsystem they have in other AGORA2 strains.

- L-alanyl-L-aspartate + H2O ⇌ L-alanine + L-aspartate in the cytoplasm. Hydrolysis of L-alanyl-L-aspartate (EC 3.4.11.23), encoded by ERR1022447.contigs.RAST.CDS.3011 or ERR1022447.contigs.RAST.CDS.1723 or ERR1022447.contigs.RAST.CDS.68. MetaNetX MNXR63966.
- L-alanyl-L-glutamine + H2O ⇌ L-alanine + L-glutamine in the cytoplasm. Hydrolysis of L-alanyl-L-glutamine (EC 3.4.11.23), encoded by ERR1022447.contigs.RAST.CDS.3011 or ERR1022447.contigs.RAST.CDS.1723 or ERR1022447.contigs.RAST.CDS.68. MetaNetX MNXR63967.
- L-alanyl-L-glutamate + H2O ⇌ L-alanine + L-glutamate in the cytoplasm. Hydrolysis of L-alanyl-L-glutamate (EC 3.4.11.23), encoded by ERR1022447.contigs.RAST.CDS.3011 or ERR1022447.contigs.RAST.CDS.1723 or ERR1022447.contigs.RAST.CDS.68. MetaNetX MNXR46338.
- L-alanylglycine + H2O ⇌ L-alanine + Glycine in the cytoplasm. Hydrolysis of L-alanylglycine (EC 3.4.11.23), encoded by ERR1022447.contigs.RAST.CDS.3011 or ERR1022447.contigs.RAST.CDS.1723 or ERR1022447.contigs.RAST.CDS.68. MetaNetX MNXR63968.
- L-alanyl-L-histidine + H2O ⇌ L-alanine + L-histidine in the cytoplasm. Hydrolysis of L-alanyl-L-histidine (EC 3.4.11.23), encoded by ERR1022447.contigs.RAST.CDS.3011 or ERR1022447.contigs.RAST.CDS.1723 or ERR1022447.contigs.RAST.CDS.68. MetaNetX MNXR63969.
- L-alanyl-L-leucine + H2O ⇌ L-alanine + L-leucine in the cytoplasm. Hydrolysis of L-alanyl-L-leucine (EC 3.4.11.23), encoded by ERR1022447.contigs.RAST.CDS.3011 or ERR1022447.contigs.RAST.CDS.1723 or ERR1022447.contigs.RAST.CDS.68. MetaNetX MNXR14387.
- L-alanyl-L-threonine + H2O ⇌ L-alanine + L-threonine in the cytoplasm. Hydrolysis of L-alanyl-L-threonine (EC 3.4.11.23), encoded by ERR1022447.contigs.RAST.CDS.3011 or ERR1022447.contigs.RAST.CDS.1723 or ERR1022447.contigs.RAST.CDS.68. MetaNetX MNXR80879.
- H2O + L-methionyl-L-alanine ⇌ L-alanine + L-methionine in the cytoplasm. Hydrolysis of L-methionyl-L-alanine (EC 3.4.11.23), encoded by ERR1022447.contigs.RAST.CDS.3011 or ERR1022447.contigs.RAST.CDS.1723 or ERR1022447.contigs.RAST.CDS.68. MetaNetX MNXR80876.
- Glycyl-L-methionine + H2O ⇌ Glycine + L-methionine in the cytoplasm. Hydrolysis of Glycyl-L-methionine (EC 3.4.11.23), encoded by ERR1022447.contigs.RAST.CDS.3011 or ERR1022447.contigs.RAST.CDS.1723 or ERR1022447.contigs.RAST.CDS.68. MetaNetX MNXR63965.
- Glycyl-L-asparagine + H2O ⇌ L-asparagine + Glycine in the cytoplasm. Hydrolysis of Glycyl-L-asparagine (EC 3.4.11.23), encoded by ERR1022447.contigs.RAST.CDS.3011 or ERR1022447.contigs.RAST.CDS.1723 or ERR1022447.contigs.RAST.CDS.68. MetaNetX MNXR63971.
- Glycyl-L-aspartate + H2O ⇌ L-aspartate + Glycine in the cytoplasm. Hydrolysis of Glycyl-L-aspartate (EC 3.4.11.23), encoded by ERR1022447.contigs.RAST.CDS.3011 or ERR1022447.contigs.RAST.CDS.1723 or ERR1022447.contigs.RAST.CDS.68. MetaNetX MNXR63975.
- Glycyl-L-glutamine + H2O ⇌ L-glutamine + Glycine in the cytoplasm. Hydrolysis of Glycyl-L-glutamine (EC 3.4.11.23), encoded by ERR1022447.contigs.RAST.CDS.3011 or ERR1022447.contigs.RAST.CDS.1723 or ERR1022447.contigs.RAST.CDS.68. MetaNetX MNXR63972.
- Glycyl-L-glutamate + H2O ⇌ L-glutamate + Glycine in the cytoplasm. Hydrolysis of Glycyl-L-glutamate (EC 3.4.11.23), encoded by ERR1022447.contigs.RAST.CDS.3011 or ERR1022447.contigs.RAST.CDS.1723 or ERR1022447.contigs.RAST.CDS.68. MetaNetX MNXR63973.
- Glycylleucine + H2O ⇌ Glycine + L-leucine in the cytoplasm. Hydrolysis of Glycylleucine (EC 3.4.11.2), encoded by ERR1022447.contigs.RAST.CDS.3011 or ERR1022447.contigs.RAST.CDS.1723 or ERR1022447.contigs.RAST.CDS.68. MetaNetX MNXR100349.
- Glycylphenylalanine + H2O ⇌ Glycine + L-phenylalanine in the cytoplasm. Hydrolysis of Glycylphenylalanine (EC 3.4.11.2), encoded by ERR1022447.contigs.RAST.CDS.3011 or ERR1022447.contigs.RAST.CDS.1723 or ERR1022447.contigs.RAST.CDS.68. MetaNetX MNXR100357.
- Glycylproline + H2O ⇌ Glycine + L-proline in the cytoplasm. Hydrolysis of Prolylglycine (EC 3.4.13.18), encoded by ERR1022447.contigs.RAST.CDS.3011 or ERR1022447.contigs.RAST.CDS.1723 or ERR1022447.contigs.RAST.CDS.68. MetaNetX MNXR100360.
- Glycyl-L-tyrosine + H2O ⇌ Glycine + L-tyrosine in the cytoplasm. Hydrolysis of Glycyl-L-tyrosine (EC 3.4.11.23), encoded by ERR1022447.contigs.RAST.CDS.3011 or ERR1022447.contigs.RAST.CDS.1723 or ERR1022447.contigs.RAST.CDS.68. MetaNetX MNXR29607.
- Gly-Cys + H2O → L-cysteine + Glycine in the cytoplasm. Gly-Cys aminopeptidase, encoded by ERR1022447.contigs.RAST.CDS.3011 or ERR1022447.contigs.RAST.CDS.1723 or ERR1022447.contigs.RAST.CDS.68. MetaNetX MNXR29604.

Subsystem: Peptide metabolism